# Lipopolysaccharide biosynthesis - Chitinophaga oryzae
KEGG pathway coy00540
Organism: Chitinophaga oryzae (Prokaryotes > Bacteria > Bacteroidota > Chitinophaga)
Projected from a reference pathway through KEGG orthologs, so not all of it need apply to this organism.
Class: Metabolism > Glycan biosynthesis and metabolism

KDO2-lipid A biosynthesis, Raetz pathway, LpxL-LpxM type (module M00060, partly present)
(1) UDP-N-acetyl-alpha-D-glucosamine => UDP-3-O-(3-hydroxytetradecanoyl)-N-acetylglucosamine. (3R)-3-Hydroxytetradecanoyl-[acyl-carrier protein] + UDP-N-acetyl-alpha-D-glucosamine <=> Acyl-carrier protein + UDP-3-O-(3-hydroxytetradecanoyl)-N-acetylglucosamine (R04567, EC 2.3.1.129). Catalysed by UDP-N-acetylglucosamine acyltransferase: lpxA (HF329_22590).
(2) UDP-3-O-(3-hydroxytetradecanoyl)-N-acetylglucosamine => UDP-3-O-(3-hydroxytetradecanoyl)-D-glucosamine. UDP-3-O-(3-hydroxytetradecanoyl)-N-acetylglucosamine + H2O <=> UDP-3-O-(3-hydroxytetradecanoyl)-D-glucosamine + Acetate (R04587, EC 3.5.1.108). Catalysed by UDP-3-O-[3-hydroxymyristoyl] N-acetylglucosamine deacetylase / 3-hydroxyacyl-[acyl-carrier-protein] dehydratase: HF329_22585.
(3) UDP-3-O-(3-hydroxytetradecanoyl)-D-glucosamine => UDP-2,3-bis(3-hydroxytetradecanoyl)glucosamine. UDP-3-O-(3-hydroxytetradecanoyl)-D-glucosamine + (3R)-3-Hydroxytetradecanoyl-[acyl-carrier protein] <=> UDP-2,3-bis(3-hydroxytetradecanoyl)glucosamine + Acyl-carrier protein (R04550, EC 2.3.1.191). Catalysed by UDP-3-O-[3-hydroxymyristoyl] glucosamine N-acyltransferase: lpxD (HF329_22580), HF329_25610.
(4) UDP-2,3-bis(3-hydroxytetradecanoyl)glucosamine => Lipid X. UDP-2,3-bis(3-hydroxytetradecanoyl)glucosamine + H2O <=> UMP + Lipid X (R04549, EC 3.6.1.54). Catalysed by UDP-2,3-diacylglucosamine hydrolase: HF329_26845.
(5) UDP-2,3-bis(3-hydroxytetradecanoyl)glucosamine + Lipid X => Lipid A disaccharide. UDP-2,3-bis(3-hydroxytetradecanoyl)glucosamine + Lipid X <=> UDP + Lipid A disaccharide (R04606, EC 2.4.1.182). Catalysed by lipid-A-disaccharide synthase: lpxB (HF329_29590).
(6) Lipid A disaccharide => 2,3,2'3'-Tetrakis(3-hydroxytetradecanoyl)-D-glucosaminyl-1,6-beta-D-glucosamine 1,4'-bisphosphate. ATP + Lipid A disaccharide <=> ADP + 2,3,2'3'-Tetrakis(3-hydroxytetradecanoyl)-D-glucosaminyl-1,6-beta-D-glucosamine 1,4'-bisphosphate (R04657, EC 2.7.1.130). Catalysed by tetraacyldisaccharide 4'-kinase: lpxK (HF329_06770).
(7) 2,3,2'3'-Tetrakis(3-hydroxytetradecanoyl)-D-glucosaminyl-1,6-beta-D-glucosamine 1,4'-bisphosphate => 3-Deoxy-D-manno-octulosonyl-lipid IV(A). 2,3,2'3'-Tetrakis(3-hydroxytetradecanoyl)-D-glucosaminyl-1,6-beta-D-glucosamine 1,4'-bisphosphate + CMP-3-deoxy-D-manno-octulosonate <=> 3-Deoxy-D-manno-octulosonyl-lipid IV(A) + CMP (R04658, EC 2.4.99.12). Catalysed by 3-deoxy-D-manno-octulosonic-acid transferase: HF329_21540.
(8) 3-Deoxy-D-manno-octulosonyl-lipid IV(A) => KDO2-lipid IVA. 3-Deoxy-D-manno-octulosonyl-lipid IV(A) + CMP-3-deoxy-D-manno-octulosonate <=> KDO2-lipid IVA + CMP (R05074, EC 2.4.99.13). Catalysed by 3-deoxy-D-manno-octulosonic-acid transferase: HF329_21540.
(9) KDO2-lipid IVA => Lauroyl-KDO2-lipid IV(A). Dodecanoyl-[acyl-carrier protein] + KDO2-lipid IVA <=> Lauroyl-KDO2-lipid IV(A) + Acyl-carrier protein (R05146, EC 2.3.1.241). Catalysed by Kdo2-lipid IVA lauroyltransferase/acyltransferase: HF329_14445, HF329_21825, HF329_24240.
(10) Lauroyl-KDO2-lipid IV(A) => KDO2-lipid A. Reaction R05075. No gene is listed for this step.

Further reactions
4'-Dephosphorylated 1-PEtN-KDO-lipid A => H. pylori KDO-lipid A. 4'-Dephosphorylated 1-PEtN-KDO-lipid A + H2O <=> H. pylori KDO-lipid A + (R)-3-(Tetradecanoyloxy)hexadecanoic acid (R12204, EC 3.1.1.-). Catalysed by lipid A 3-O-deacylase: HF329_24515.
KDO2-lipid A => 3'-O-Deacylated KDO2-lipid A. KDO2-lipid A + H2O <=> 3'-O-Deacylated KDO2-lipid A + (R)-3-(Tetradecanoyloxy)tetradecanoic acid (R12196, EC 3.1.1.-). Catalysed by lipid A 3-O-deacylase: HF329_24515.
D-Arabinose 5-phosphate => 3-Deoxy-D-manno-octulosonate 8-phosphate. 3-Deoxy-D-manno-octulosonate 8-phosphate + Orthophosphate <=> Phosphoenolpyruvate + D-Arabinose 5-phosphate + H2O (R03254, EC 2.5.1.55). Catalysed by 2-dehydro-3-deoxyphosphooctonate aldolase (KDO 8-P synthase): kdsA (HF329_32290).
3-Deoxy-D-manno-octulosonate 8-phosphate => 3-Deoxy-D-manno-octulosonate. 3-Deoxy-D-manno-octulosonate 8-phosphate + H2O <=> 3-Deoxy-D-manno-octulosonate + Orthophosphate (R03350, EC 3.1.3.45). Catalysed by 3-deoxy-D-manno-octulosonate 8-phosphate phosphatase (KDO 8-P phosphatase): HF329_31820.
3-Deoxy-D-manno-octulosonate => CMP-3-deoxy-D-manno-octulosonate. CTP + 3-Deoxy-D-manno-octulosonate <=> Diphosphate + CMP-3-deoxy-D-manno-octulosonate (R03351, EC 2.7.7.38). Catalysed by 3-deoxy-manno-octulosonate cytidylyltransferase (CMP-KDO synthetase): kdsB (HF329_25080).
Sedoheptulose 7-phosphate <=> D-glycero-beta-D-manno-Heptose 7-phosphate (R05645, EC 5.3.1.28). Catalysed by D-sedoheptulose 7-phosphate isomerase: HF329_02885.
D-glycero-beta-D-manno-Heptose 7-phosphate => D-glycero-beta-D-manno-Heptose 1,7-bisphosphate. ATP + D-glycero-beta-D-manno-Heptose 7-phosphate <=> ADP + D-glycero-beta-D-manno-Heptose 1,7-bisphosphate (R05646, EC 2.7.1.167). Catalysed by D-beta-D-heptose 7-phosphate kinase / D-beta-D-heptose 1-phosphate adenosyltransferase: rfaE2 (HF329_01635).
D-glycero-beta-D-manno-Heptose 1,7-bisphosphate => D-glycero-beta-D-manno-Heptose 1-phosphate. D-glycero-beta-D-manno-Heptose 1,7-bisphosphate + H2O <=> D-glycero-beta-D-manno-Heptose 1-phosphate + Orthophosphate (R05647, EC 3.1.3.82). Catalysed by D-glycero-D-manno-heptose 1,7-bisphosphate phosphatase: HF329_01630, HF329_02875.
D-glycero-beta-D-manno-Heptose 1-phosphate => ADP-D-glycero-beta-D-manno-heptose. ATP + D-glycero-beta-D-manno-Heptose 1-phosphate <=> Diphosphate + ADP-D-glycero-beta-D-manno-heptose (R05644, EC 2.7.7.70). Catalysed by D-beta-D-heptose 7-phosphate kinase / D-beta-D-heptose 1-phosphate adenosyltransferase: rfaE2.
Sedoheptulose 7-phosphate <=> D-glycero-alpha-D-manno-Heptose 7-phosphate (R09769, EC 5.3.1.28). Catalysed by D-sedoheptulose 7-phosphate isomerase: HF329_02885.
D-glycero-alpha-D-manno-Heptose 7-phosphate => D-glycero-alpha-D-manno-Heptose 1,7-bisphosphate. D-glycero-alpha-D-manno-Heptose 7-phosphate + ATP <=> D-glycero-alpha-D-manno-Heptose 1,7-bisphosphate + ADP (R09770, EC 2.7.1.168). Catalysed by D-glycero-alpha-D-manno-heptose-7-phosphate kinase: HF329_02890.
D-glycero-alpha-D-manno-Heptose 1,7-bisphosphate => D-glycero-alpha-D-manno-Heptose 1-phosphate. D-glycero-alpha-D-manno-Heptose 1,7-bisphosphate + H2O <=> D-glycero-alpha-D-manno-Heptose 1-phosphate + Orthophosphate (R09771, EC 3.1.3.83). Catalysed by D-glycero-D-manno-heptose 1,7-bisphosphate phosphatase: HF329_01630, HF329_02875.
Octadecanoyl-[acyl-carrier protein] + H. pylori KDO2-lipid IVA <=> Stearoyl-KDO2-lipid IVA + Acyl-carrier protein (R12193, EC 2.3.1.-). Catalysed by Kdo2-lipid IVA lauroyltransferase/acyltransferase: HF329_14445, HF329_21825, HF329_24240.
D-Arabinose 5-phosphate <=> D-Ribulose 5-phosphate (R01530, EC 5.3.1.13). Catalysed by arabinose-5-phosphate isomerase: HF329_25225.
3-Deoxy-D-manno-octulosonyl-lipid IV(A) + CMP-3-deoxy-D-manno-octulosonate <=> Di[3-deoxy-D-manno-octulosonyl]-lipid IV(A) + CMP (R06285, EC 2.4.99.13). Catalysed by 3-deoxy-D-manno-octulosonic-acid transferase: HF329_21540.
D-glycero-alpha-D-manno-Heptose 1-phosphate + GTP <=> GDP-D-glycero-alpha-D-manno-heptose + Diphosphate (R09772, EC 2.7.7.71). Catalysed by D-glycero-alpha-D-manno-heptose 1-phosphate guanylyltransferase: HF329_02880.
